Organism: Miscanthus sinensis
Source: MapMan bin assignment (PLAZA 5.0)

Regulatory protein (2):
Misin01G143500, Misin02G118100

MapMan bin: Lipid metabolism > phytosterol biosynthesis > phytosterol homeostasis
Identifier: 5.5.5
Parent bin: Lipid metabolism > phytosterol biosynthesis
Child terms with annotated genes: Lipid metabolism > phytosterol biosynthesis > phytosterol homeostasis > regulatory protein (HISE1) (2)
